A KEGG organism pathway
Organism: Novilysobacter avium (Prokaryotes > Bacteria > other Gammaproteobacteria > Novilysobacter)
Projected from a reference pathway through KEGG orthologs, so not all of it need apply to this organism.

[Reaction sequence 1]
(1) Phosphoenolpyruvate + D-Erythrose 4-phosphate => 2-Dehydro-3-deoxy-D-arabino-heptonate 7-phosphate. Phosphoenolpyruvate + D-Erythrose 4-phosphate + H2O <=> 2-Dehydro-3-deoxy-D-arabino-heptonate 7-phosphate + Orthophosphate (R01826, EC 2.5.1.54). Catalysed by 3-deoxy-7-phosphoheptulonate synthase: INQ42_02695.
(2) 2-Dehydro-3-deoxy-D-arabino-heptonate 7-phosphate => 3-Dehydroquinate. 2-Dehydro-3-deoxy-D-arabino-heptonate 7-phosphate <=> 3-Dehydroquinate + Orthophosphate (R03083, EC 4.2.3.4). Catalysed by 3-dehydroquinate synthase: INQ42_09735.
(3) 3-Dehydroquinate <=> 3-Dehydroshikimate. 3-Dehydroquinate <=> 3-Dehydroshikimate + H2O (R03084, EC 4.2.1.10). Catalysed by 3-dehydroquinate dehydratase II: aroQ (INQ42_01925).
(4) 3-Dehydroshikimate <=> Shikimate. Shikimate + NADP+ <=> 3-Dehydroshikimate + NADPH + H+ (R02413, EC 1.1.1.25). Catalysed by shikimate dehydrogenase: aroE (INQ42_00555).
(5) Shikimate => Shikimate 3-phosphate. ATP + Shikimate <=> ADP + Shikimate 3-phosphate (R02412, EC 2.7.1.71). Catalysed by shikimate kinase: INQ42_09730.
(6) Shikimate 3-phosphate <=> 5-O-(1-Carboxyvinyl)-3-phosphoshikimate. Phosphoenolpyruvate + Shikimate 3-phosphate <=> Orthophosphate + 5-O-(1-Carboxyvinyl)-3-phosphoshikimate (R03460, EC 2.5.1.19). Catalysed by 3-phosphoshikimate 1-carboxyvinyltransferase: aroA (INQ42_07575).
(7) 5-O-(1-Carboxyvinyl)-3-phosphoshikimate => Chorismate. 5-O-(1-Carboxyvinyl)-3-phosphoshikimate <=> Chorismate + Orthophosphate (R01714, EC 4.2.3.5). Catalysed by chorismate synthase: aroC (INQ42_08035).

[Reaction sequence 2]
(1) Chorismate => Anthranilate. Chorismate + Ammonia <=> Anthranilate + Pyruvate + H2O (R00985, EC 4.1.3.27). Catalysed by anthranilate synthase component I: INQ42_10785; anthranilate synthase component II: INQ42_10780. Alternatively: Chorismate + L-Glutamine <=> Anthranilate + Pyruvate + L-Glutamate (R00986, EC 4.1.3.27). Catalysed by anthranilate synthase component I: INQ42_10785; anthranilate synthase component II: INQ42_10780.
(2) Anthranilate <=> N-(5-Phospho-D-ribosyl)anthranilate. N-(5-Phospho-D-ribosyl)anthranilate + Diphosphate <=> Anthranilate + 5-Phospho-alpha-D-ribose 1-diphosphate (R01073, EC 2.4.2.18). Catalysed by anthranilate phosphoribosyltransferase: trpD (INQ42_10775).
(3) N-(5-Phospho-D-ribosyl)anthranilate <=> 1-(2-Carboxyphenylamino)-1-deoxy-D-ribulose 5-phosphate (R03509, EC 5.3.1.24). Catalysed by phosphoribosylanthranilate isomerase: INQ42_08015.
(4) 1-(2-Carboxyphenylamino)-1-deoxy-D-ribulose 5-phosphate <=> Indoleglycerol phosphate. 1-(2-Carboxyphenylamino)-1-deoxy-D-ribulose 5-phosphate <=> Indoleglycerol phosphate + CO2 + H2O (R03508, EC 4.1.1.48). Catalysed by indole-3-glycerol phosphate synthase: trpC (INQ42_10770).
(5) Indoleglycerol phosphate <=> L-Tryptophan. L-Serine + Indoleglycerol phosphate <=> L-Tryptophan + D-Glyceraldehyde 3-phosphate + H2O (R02722, EC 4.2.1.20). Catalysed by tryptophan synthase alpha chain: INQ42_08005; tryptophan synthase beta chain: trpB (INQ42_08010).

[Reaction sequence 3]
(1) Chorismate <=> Prephenate (R01715, EC 5.4.99.5). Catalysed by chorismate mutase / prephenate dehydratase: pheA (INQ42_07580).
(2) Prephenate => Phenylpyruvate. Prephenate <=> Phenylpyruvate + H2O + CO2 (R01373, EC 4.2.1.51). Catalysed by chorismate mutase / prephenate dehydratase: pheA.
(3) Phenylpyruvate <=> L-Phenylalanine. L-Phenylalanine + 2-Oxoglutarate <=> Phenylpyruvate + L-Glutamate (R00694, EC 2.6.1.1, 2.6.1.57, 2.6.1.9). Catalysed by aspartate aminotransferase: INQ42_02710; histidinol-phosphate aminotransferase: INQ42_05235; aromatic-amino-acid transaminase: INQ42_07625.

[Further reactions]
- 3-(4-Hydroxyphenyl)pyruvate <=> L-Tyrosine. L-Tyrosine + 2-Oxoglutarate <=> 3-(4-Hydroxyphenyl)pyruvate + L-Glutamate (R00734, EC 2.6.1.1, 2.6.1.57, 2.6.1.9). Catalysed by aspartate aminotransferase: INQ42_02710; histidinol-phosphate aminotransferase: INQ42_05235; aromatic-amino-acid transaminase: INQ42_07625.
- Prephenate => L-Arogenate. Oxaloacetate + L-Arogenate <=> L-Aspartate + Prephenate (R01731, EC 2.6.1.57). Catalysed by aromatic-amino-acid transaminase: INQ42_07625.
- L-Arogenate => L-Phenylalanine. L-Arogenate <=> L-Phenylalanine + H2O + CO2 (R00691, EC 4.2.1.51). Catalysed by chorismate mutase / prephenate dehydratase: pheA.
- Chorismate => 3-Hydroxybenzoate. Chorismate <=> 3-Hydroxybenzoate + Pyruvate (R10597, EC 4.1.3.45). Catalysed by chorismate lyase / 3-hydroxybenzoate synthase: INQ42_00570.
- Indoleglycerol phosphate <=> Indole. Indoleglycerol phosphate <=> Indole + D-Glyceraldehyde 3-phosphate (R02340, EC 4.2.1.20). Catalysed by tryptophan synthase alpha chain: INQ42_08005; tryptophan synthase beta chain: trpB.
- Indole => L-Tryptophan. L-Serine + Indole <=> L-Tryptophan + H2O (R00674, EC 4.2.1.20). Catalysed by tryptophan synthase alpha chain: INQ42_08005; tryptophan synthase beta chain: trpB.
- L-Phenylalanine => L-Tyrosine. Tetrahydrobiopterin + L-Phenylalanine + Oxygen <=> Dihydrobiopterin + L-Tyrosine + H2O (R01795, EC 1.14.16.1). Catalysed by phenylalanine-4-hydroxylase: INQ42_00135.

This pathway is Phenylalanine, tyrosine and tryptophan biosynthesis - Novilysobacter avium.
KEGG pathway lavi00400
Class: Metabolism > Amino acid metabolism

[Modules complete in this genome]
- Shikimate pathway, phosphoenolpyruvate + erythrose-4P => chorismate (M00022)
- Tryptophan biosynthesis, chorismate => tryptophan (M00023)
- Phenylalanine biosynthesis, chorismate => phenylpyruvate => phenylalanine (M00024)
